Organism: Prunus persica

Inferred computationally, by protein orthology, from the curated rice pathway; names of forms and residue numbers follow that pathway's proteins.

Steps (the source gives no order):

1. Lipoxygenase
LINA + O2 -> 13-HPOD
Takes place in: cytosol
Where:
  LINA = linoleic acid
  13-HPOD = 13(S)-HPODE

2. O2+linolenate->13-HPOT
ALA + O2 -> 13-HPOT
Takes place in: cytosol
Catalyst: Linoleate 13S-lipoxygenase., linoleate 13S-lipoxygenase activity (EC 1.13.11.12)
Where:
  ALA = alpha-linolenic acid
  13-HPOT = (9Z,11E,13S,15Z)-13-hydroperoxyoctadeca-9,11,15-trienoic acid
  Linoleate 13S-lipoxygenase. = any of Homologues of lipoxygenase protein (LOC_OS03G08220.1), Homologues of lipoxygenase (LOC_OS02G10120.1)
  Homologues of lipoxygenase protein (LOC_OS03G08220.1) = any of LOC18783171, LOC18781374
  Homologues of lipoxygenase (LOC_OS02G10120.1) = any of LOC18787140, LOC18784763, LOC18787524
Follows, from another pathway: a phosphatidylcholine+H2O->a 1-acyl-2-lyso-glycerophosphocholine+linolenate

Genes (5): LOC18781374, LOC18783171, LOC18784763, LOC18787140, LOC18787524

Pathway: 13-LOX and 13-HPL pathway
Plant Reactome R-PPE-1119618; GO: lipoxygenase pathway (GO:0019372)

Part of: Secondary metabolism